Beta-ketoadipate pathway in Marinobacter algicola DG893

Class: Aromatic compound metabolism. Proteins placed by automatic annotation (unreviewed entries).

Sub-pathway: 5-oxo-4,5-dihydro-2-furylacetate from catechol
Step 1 of 3: catechol 1,2-dioxygenase (EC 1.13.11.1). Genes: MDG893_16552 (A6EXT5)
  catechol + O2 = cis,cis-muconate + 2 H(+) [RHEA:23852]
Step 3 of 3: muconolactone Delta-isomerase (EC 5.3.3.4). Genes: MDG893_16557 (A6EXT6)
  (S)-muconolactone = (4,5-dihydro-5-oxofuran-2-yl)-acetate [RHEA:12348]

Sub-pathway: acetyl-CoA and succinyl-CoA from 3-oxoadipate
Step 1 of 2: 3-oxoadipate CoA-transferase (EC 2.8.3.6). Genes: MDG893_16577 (A6EXU0), MDG893_16582 (A6EXU1)
  3-oxoadipate + succinyl-CoA = 3-oxoadipyl-CoA + succinate [RHEA:12048]
